Glycine, serine, alanine, and threonine metabolism in Flavobacterium degerlachei DSM 15718
Subsystem of EMBL GEMs Flavobacterium degerlachei DSM 15718, a genome-scale metabolic model of Flavobacterium degerlachei DSM 15718. It holds 3 reactions and 2 genes.
The model file names no subsystems; reactions are grouped by the subsystem or pathway that their identifiers have in BiGG, VMH, KEGG or MetaCyc, so a group may be only a fragment of its pathway.

reaction | equation | compartment | EC | gene rule | PMID
Glycine C acetyltransferase  irreversible | L-2-Amino-3-oxobutanoate + CoA => Acetyl-CoA + Glycine | cytosol | 2.3.1.37 | WP_091433793.1 | -
L-allo-Threonine Aldolase | L-Allo-threonine => Acetaldehyde + Glycine | cytosol | 4.1.2.5 | WP_091434788.1 | -
Threonine aldolase | L-Threonine => Acetaldehyde + Glycine | cytosol | 4.1.2.5 | WP_091434788.1 | -

Genes: WP_091433793.1, WP_091434788.1